Isoleucine, leucine, valine biosynthesis in Paremcibacter congregatus ZYLT

Genome GCF_006385135.1 (Alphaproteobacteria); 10 of 11 orthologous groups present.

- IlvA, Threonine deaminase (COG1171; EC 4.3.1.19): FIV45_RS09040 (WP_099474782.1, 410 aa), FIV45_RS12865 (WP_099475332.1, 334 aa)
- IlvB, Acetolactate synthase large subunit (COG0028; EC 2.2.1.6): FIV45_RS01660 (WP_099472518.1, 584 aa), FIV45_RS08010 (WP_099471846.1, 383 aa), FIV45_RS12500 (WP_099471973.1, 595 aa), FIV45_RS13680 (WP_204602383.1, 559 aa), FIV45_RS15015 (WP_099470794.1, 577 aa), FIV45_RS16065 (WP_099473428.1, 553 aa), FIV45_RS17130 (WP_099472914.1, 543 aa)
- IlvH, Acetolactate synthase small subunit (COG0440; EC 2.2.1.6): FIV45_RS01665 (WP_099472517.1, 174 aa)
- IlvC, Ketol-acid reductoisomerase (COG0059; EC 1.1.1.86): FIV45_RS01670 (WP_099472516.1, 339 aa)
- IlvD, Dihydroxyacid dehydratase (COG0129; EC 4.2.1.9): FIV45_RS02280 (WP_099472402.1, 600 aa), FIV45_RS02325 (WP_099472393.1, 611 aa), FIV45_RS12905 (WP_099475324.1, 615 aa)
- LeuA, Isopropylmalate synthase (COG0119; EC 2.3.3.13): FIV45_RS04760 (WP_099471255.1, 514 aa), FIV45_RS14780 (WP_099470838.1, 302 aa)
- LeuC, 3-isopropylmalate dehydratase large subunit (COG0065; EC 4.2.1.33): FIV45_RS00285 (WP_099473961.1, 472 aa)
- LeuD, 3-isopropylmalate dehydratase small subunit (COG0066; EC 4.2.1.33): FIV45_RS00290 (WP_099473959.1, 204 aa)
- IlvE, Branched-chain amino acid aminotransferase (COG0115; EC 2.6.1.42): FIV45_RS02630 (WP_099470720.1, 351 aa), FIV45_RS07975 (WP_099471839.1, 291 aa), FIV45_RS10210 (WP_099470745.1, 351 aa), FIV45_RS13815 (WP_099475156.1, 605 aa), FIV45_RS17465 (WP_099473054.1, 349 aa)
- AspB, Alanine aminotransferase (COG0436; EC 2.6.1.2): FIV45_RS00330 (WP_204602264.1, 403 aa), FIV45_RS05325 (WP_099471354.1, 405 aa), FIV45_RS07795 (WP_099471805.1, 400 aa), FIV45_RS15035 (WP_099470791.1, 393 aa), FIV45_RS15205 (WP_099470760.1, 353 aa)
Not found in this genome: TyrB (COG1448)
